# Phenylalanine, tyrosine and tryptophan biosynthesis - Latilactobacillus curvatus
KEGG pathway lcv00400
Organism: Latilactobacillus curvatus (Prokaryotes > Bacteria > Bacilli > Latilactobacillus)
Derived from the reference map by orthology, which does not show that the pathway is active here.
Class: Metabolism > Amino acid metabolism

## Reactions
* Phosphoenolpyruvate + D-Erythrose 4-phosphate => 2-Dehydro-3-deoxy-D-arabino-heptonate 7-phosphate. Phosphoenolpyruvate + D-Erythrose 4-phosphate + H2O <=> 2-Dehydro-3-deoxy-D-arabino-heptonate 7-phosphate + Orthophosphate (R01826, EC 2.5.1.54). Catalysed by 3-deoxy-7-phosphoheptulonate synthase: FBA2_05195.
* 2-Dehydro-3-deoxy-D-arabino-heptonate 7-phosphate => 3-Dehydroquinate. 2-Dehydro-3-deoxy-D-arabino-heptonate 7-phosphate <=> 3-Dehydroquinate + Orthophosphate (R03083, EC 4.2.3.4). Catalysed by 3-dehydroquinate synthase: FBA2_05190.
* 3-Dehydroquinate <=> 3-Dehydroshikimate. 3-Dehydroquinate <=> 3-Dehydroshikimate + H2O (R03084, EC 4.2.1.10). Catalysed by 3-dehydroquinate dehydratase I: FBA2_05230.
* Shikimate => Shikimate 3-phosphate. ATP + Shikimate <=> ADP + Shikimate 3-phosphate (R02412, EC 2.7.1.71). Catalysed by shikimate kinase: FBA2_05185.
* Chorismate <=> Prephenate (R01715, EC 5.4.99.5). Catalysed by chorismate mutase: FBA2_08385.
